Pyridoxal 5'-phosphate salvage in Pseudomonas wadenswilerensis

Class: Cofactor metabolism. Proteins placed by automatic annotation (unreviewed entries).

Sub-pathway: pyridoxal 5'-phosphate from pyridoxal
Step 1 of 1: pyridoxal kinase (EC 2.7.1.35). Genes: pdxY (CCOS864_00160, A0A380SU31)
  pyridoxal + ATP = pyridoxal 5'-phosphate + ADP + H(+) [RHEA:10224]

Sub-pathway: pyridoxal 5'-phosphate from pyridoxine 5'-phosphate
Step 1 of 1: pyridoxal 5'-phosphate synthase (EC 1.4.3.5). Genes: pdxH (CCOS864_01383, A0A380SXF2), pdxH (CCOS864_02218, A0A380SXN8)
  pyridoxine 5'-phosphate + O2 = pyridoxal 5'-phosphate + H2O2 [RHEA:15149]
  pyridoxamine 5'-phosphate + O2 + H2O = pyridoxal 5'-phosphate + H2O2 + NH4(+) [RHEA:15817]
